Carbohydrate-active enzymes of one genome, by CAZy family (locus or protein name [GenBank protein]).
Glycoside Hydrolases (GH) in 94 proteins; GlycosylTransferases (GT) in 52 proteins; Polysaccharide Lyases (PL) in 8 proteins; Carbohydrate Esterases (CE) in 8 proteins; Carbohydrate-Binding Modules (CBM) in 15 proteins

GH2
  ABFU12_04955 [XKZ61837.1]
  ABFU12_14430 (GalA) [XKZ59747.1]
  ABFU12_20645 (GalB) [XKZ60847.1]
  ABFU12_05865 [XKZ61996.1]
GH3
  ABFU12_20585 [XKZ60835.1]
  ABFU12_11920 [XKZ59296.1]
  ABFU12_15340 [XKZ59904.1]
  ABFU12_19050 [XKZ60568.1]
  ABFU12_13645 [XKZ62948.1]
  ABFU12_05860 [XKZ61995.1]
  ABFU12_14295 (NagZ) [XKZ59721.1]
GH5
  ABFU12_00260 [XKZ60983.1]
  ABFU12_00250 [XKZ60981.1]
  ABFU12_00255 [XKZ60982.1]
  ABFU12_11905 [XKZ59293.1]
GH5+CBM2
  ABFU12_03305 [XKZ61531.1]
GH5+CBM63
  ABFU12_03230 [XKZ61518.1]
GH8
  ABFU12_17385 (BcsZ) [XKZ60270.1]
GH9
  ABFU12_08690 [XKZ62498.1]
GH10
  ABFU12_20640 [XKZ60846.1]
  ABFU12_20655 [XKZ63024.1]
GH12
  ABFU12_03965 [XKZ61654.1]
  ABFU12_03960 [XKZ61653.1]
GH13
  ABFU12_00790 [XKZ61081.1]
  ABFU12_00795 (TreS) [XKZ61082.1]
  ABFU12_04055 [XKZ62836.1]
  ABFU12_08260 [XKZ62424.1]
  ABFU12_17050 [XKZ62976.1]
  ABFU12_08295 [XKZ62430.1]
  ABFU12_02190 (TreY) [XKZ61333.1]
GH15
  ABFU12_05205 [XKZ61878.1]
  ABFU12_15395 [XKZ59915.1]
  ABFU12_20000 [XKZ60733.1]
GH16
  ABFU12_14790 [XKZ59808.1]
GH18
  ABFU12_05875 [XKZ61998.1]
GH19
  ABFU12_08020 [XKZ62385.1]
  ABFU12_08220 [XKZ62419.1]
GH20
  ABFU12_05870 [XKZ61997.1]
GH23
  ABFU12_15840 [XKZ59992.1]
  ABFU12_09040 [XKZ62561.1]
  ABFU12_03830 [XKZ61629.1]
GH23+CBM50
  ABFU12_07500 [XKZ62290.1]
GH28
  ABFU12_09340 [XKZ62615.1]
  ABFU12_03575 [XKZ61579.1]
GH29
  ABFU12_05880 [XKZ61999.1]
  ABFU12_14435 [XKZ59748.1]
GH30
  ABFU12_16480 [XKZ60102.1]
  ABFU12_15400 [XKZ59916.1]
GH31
  ABFU12_12015 [XKZ59312.1]
GH33
  ABFU12_05835 [XKZ61991.1]
GH35
  ABFU12_05845 (GalC) [XKZ61993.1]
  ABFU12_08605 [XKZ62482.1]
  ABFU12_12020 (GalD) [XKZ62934.1]
GH37
  ABFU12_03255 (TreA) [XKZ61522.1]
GH39
  ABFU12_19895 [XKZ60713.1]
GH43
  ABFU12_20675 [XKZ60851.1]
GH43+CBM91
  ABFU12_20580 [XKZ63023.1]
  ABFU12_00870 [XKZ61096.1]
  ABFU12_20370 [XKZ60797.1]
  ABFU12_14845 [XKZ62960.1]
GH51
  ABFU12_14775 [XKZ59805.1]
GH53
  ABFU12_14425 [XKZ59746.1]
  ABFU12_02995 [XKZ61473.1]
GH67
  ABFU12_20565 [XKZ60832.1]
GH73
  ABFU12_11025 (FlgJ) [XKZ59134.1]
GH74
  ABFU12_12030 [XKZ59314.1]
GH77
  ABFU12_02185 [XKZ61332.1]
GH84
  ABFU12_10585 [XKZ59058.1]
GH92
  ABFU12_15380 [XKZ59912.1]
  ABFU12_21120 [XKZ60918.1]
  ABFU12_05850 [XKZ61994.1]
GH94
  ABFU12_20440 [XKZ63021.1]
GH95
  ABFU12_12010 [XKZ59311.1]
GH97
  ABFU12_08280 [XKZ62427.1]
  ABFU12_04950 [XKZ61836.1]
GH103
  ABFU12_03580 (MltB) [XKZ61580.1]
  ABFU12_20850 [XKZ60875.1]
GH113
  ABFU12_17420 [XKZ60275.1]
GH125
  ABFU12_05855 [XKZ62852.1]
GH144
  ABFU12_09660 [XKZ62673.1]
GH146
  ABFU12_08645 [XKZ62489.1]
GH158
  ABFU12_17090 [XKZ60217.1]
GH186
  ABFU12_20780 [XKZ60868.1]
GHnc
  ABFU12_02385 [XKZ61368.1]
  ABFU12_08150 [XKZ62881.1]
  ABFU12_17940 [XKZ60370.1]
  ABFU12_14480 [XKZ62956.1]
GT1
  ABFU12_08445 [XKZ62456.1]
  ABFU12_19320 [XKZ60611.1]
GT2
  ABFU12_17745 [XKZ60334.1]
  ABFU12_12420 [XKZ59386.1]
  ABFU12_08435 [XKZ62454.1]
  ABFU12_19260 [XKZ60601.1]
  ABFU12_20030 [XKZ60739.1]
  ABFU12_17395 (BcsA) [XKZ60272.1]
  ABFU12_06005 [XKZ62022.1]
  ABFU12_18695 [XKZ60502.1]
  ABFU12_18335 [XKZ60441.1]
  ABFU12_05105 [XKZ61862.1]
  ABFU12_17430 [XKZ60276.1]
  ABFU12_17440 [XKZ60278.1]
GT2+GT2
  ABFU12_11140 [XKZ59157.1]
GT2+GTnc
  ABFU12_05720 [XKZ61971.1]
GT4
  ABFU12_04150 [XKZ61687.1]
  ABFU12_17805 [XKZ60344.1]
  ABFU12_12385 [XKZ59380.1]
  ABFU12_12390 [XKZ62936.1]
  ABFU12_17785 [XKZ60341.1]
  ABFU12_08380 [XKZ62444.1]
  ABFU12_15960 [XKZ60006.1]
GT5
  ABFU12_02170 (GlgA) [XKZ61330.1]
GT9
  ABFU12_15800 [XKZ59986.1]
GT19
  ABFU12_13860 (LpxB) [XKZ59642.1]
GT20
  ABFU12_05455 (GgpS) [XKZ61924.1]
  ABFU12_05200 (OtsA) [XKZ61877.1]
GT25
  ABFU12_01130 [XKZ61144.1]
GT26
  ABFU12_08405 [XKZ62449.1]
GT28
  ABFU12_17170 (MurG) [XKZ60232.1]
GT30
  ABFU12_04165 (WaaA) [XKZ61690.1]
GT32
  ABFU12_08715 [XKZ62502.1]
GT41
  ABFU12_16435 [XKZ60093.1]
GT51
  ABFU12_05725 (MrcB) [XKZ61972.1]
  ABFU12_06000 (MtgA) [XKZ62021.1]
  ABFU12_15545 (PbpC) [XKZ59943.1]
  ABFU12_04620 [XKZ61772.1]
GT70
  ABFU12_08395 [XKZ62447.1]
GT84+GH189+GH94
  ABFU12_10435 [XKZ62803.1]
GT94
  ABFU12_08385 [XKZ62445.1]
GT119
  ABFU12_03545 (RodA) [XKZ61574.1]
  ABFU12_17175 (FtsW) [XKZ60233.1]
GT121
  ABFU12_18700 [XKZ60503.1]
  ABFU12_04155 [XKZ61688.1]
GTnc
  ABFU12_12580 [XKZ59415.1]
  ABFU12_17465 [XKZ60283.1]
  ABFU12_17780 [XKZ62986.1]
  ABFU12_03895 [XKZ61641.1]
  ABFU12_03145 [XKZ61502.1]
  ABFU12_05100 [XKZ61861.1]
PL1
  ABFU12_17595 [XKZ62984.1]
  ABFU12_17600 [XKZ60307.1]
  ABFU12_06255 [XKZ62065.1]
  ABFU12_09345 (fragment) [XKZ62897.1]
  ABFU12_17605 [XKZ60308.1]
PL3
  ABFU12_14590 [XKZ59774.1]
PL4
  ABFU12_03970 [XKZ61655.1]
PL10
  ABFU12_00745 (PelA) [XKZ61074.1]
CE4
  ABFU12_01590 (PuuE) [XKZ61230.1]
CE8
  ABFU12_00740 [XKZ61073.1]
CE9
  ABFU12_03815 (NagA) [XKZ61626.1]
CE11
  ABFU12_17140 (LpxC) [XKZ60226.1]
CE12
  ABFU12_00835 [XKZ61089.1]
  ABFU12_00895 [XKZ61101.1]
CE20
  ABFU12_20570 [XKZ60833.1]
  ABFU12_12025 [XKZ59313.1]
CBM48+GH13
  ABFU12_00800 (GlgB) [XKZ61083.1]
  ABFU12_02175 [XKZ62819.1]
  ABFU12_02200 (GlgX) [XKZ61335.1]
  ABFU12_02180 (TreZ) [XKZ61331.1]
  ABFU12_05045 (GlgX) [XKZ61852.1]
CBM50
  ABFU12_18905 [XKZ60542.1]
  ABFU12_12235 [XKZ59351.1]
  ABFU12_18725 [XKZ60508.1]

The entry described above is Xanthomonas campestris pv. raphani bglFP 6811.